Naphthalene degradation in Mycobacterium liflandii (strain 128FXT)
Subsystem of Path2Models BMID000000142098, a genome-scale metabolic model of Mycobacterium liflandii (strain 128FXT). It holds 2 reactions and 5 genes.
The model assigns no subsystems; reactions are grouped by the KEGG pathway of their KEGG reaction, so a group may be only a fragment of its pathway. Arrows are two-way because the pipeline did not curate directions.

1. 1-hydroxymethylnaphthalene:NAD+ oxidoreductase, EC 1.1.1.1
   H(+) + NADH(2-) + 1-naphthaldehyde <-> (1-naphthyl)methanol + NAD(+)  (intracellular)
   Genes: MULP_00112 or MULP_02492 or MULP_04274 or MULP_05152 or MULP_05179

2. (2-naphthyl)methanol:NAD+ oxidoreductase, EC 1.1.1.1, 1.1.1.90
   H(+) + NADH(2-) + 2-naphthaldehyde <-> (2-naphthyl)methanol + NAD(+)  (intracellular)
   Genes: MULP_00112 or MULP_02492 or MULP_04274 or MULP_05152 or MULP_05179